# CD48
Organism: Callithrix jacchus

Ligands in cell-cell communication lists:
1. CD2: listed by ConnectomeDB2025; inferred from the human pair; PMID 12356317
2. CD244: listed by ConnectomeDB2025; inferred from the human pair; PMID 9841922
3. IL18: listed by ConnectomeDB2025; inferred from the human pair; PMID 15760905